phaeogem Laminaria digitata MALE: tetrapyrrole biosynthesis II (from glycine)
Organism: Laminaria digitata
4 reactions and 19 genes.

- H+ + glycine + succinyl-CoA → CoA + 5-aminolevulinate + CO2 in the cytosol. Succinyl-CoA:glycine C-succinyl-transferase(decarboxylating), encoded by (L_digitata_M_contig112716_2_1) or (L_digitata_M_contig121177_2_1 and L_digitata_M_contig136230_1_1 and L_digitata_M_contig57451_1_1 and L_digitata_M_contig54665_3_1 and L_digitata_M_contig148005_1_1 and L_digitata_M_contig49156_2_1) or (L_digitata_M_contig25969_3_1) or (L_digitata_M_contig110170_1_1).
- 2 5-aminolevulinate → 2 H2O + porphobilinogen + H+ in the cytosol. 5-Aminolevulinate hydro-lyase(adding 5-aminolevulinate and, encoded by (L_digitata_M_contig1378_6_1) or (L_digitata_M_contig6544_3_1) or (L_digitata_M_contig140503_1_1) or (L_digitata_M_contig2867_7_1).
- 4 porphobilinogen + H2O → preuroporphyrinogen + 4 ammonium in the cytosol. Porphobilinogen ammonia-lyase (polymerizing), encoded by L_digitata_M_contig82105_2_1 and L_digitata_M_contig99715_1_1.
- preuroporphyrinogen → uroporphyrinogen-III + H2O in the cytosol. Hydroxymethylbilane hydro-lyase(cyclizing), encoded by (L_digitata_M_contig87321_1_1) or (L_digitata_M_contig6416_2_1) or (L_digitata_M_contig115474_1_1) or (L_digitata_M_contig92160_1_1).